# Biosynthesis of unsaturated fatty acids - Stenotrophomonas pavanii
KEGG pathway spaq01040
Organism: Stenotrophomonas pavanii (Prokaryotes > Bacteria > other Gammaproteobacteria > Stenotrophomonas)
Derived from the reference map by orthology, which does not show that the pathway is active here.
Only part of this genome's gene assignments is listed here.
Class: Metabolism > Lipid metabolism

## Reactions
* Palmitoyl-CoA => Hexadecanoic acid. Palmitoyl-CoA + H2O <=> CoA + Hexadecanoic acid (R01274, EC 3.1.2.20). Catalysed by acyl-CoA thioesterase II: tesB (STNY_R12300).
* Links Stearoyl-CoA and Oleoyl-CoA. Stearoyl-CoA + NADPH + H+ + Oxygen <=> Oleoyl-CoA + NADP+ + 2 H2O (R12048, EC 1.14.19.-). Catalysed by NADPH-dependent stearoyl-CoA 9-desaturase: STNY_R24850.
